Pathway: Atrazine degradation - Streptomyces chengbuensis
KEGG pathway sche00791
Organism: Streptomyces chengbuensis (Prokaryotes > Bacteria > Actinomycetota > Streptomyces)
The steps and any description are KEGG's general ones. This genome's genes are matched to them by orthology.
Class: Metabolism > Xenobiotics biodegradation and metabolism

## Reactions
  Urea => CO2. Urea + H2O <=> CO2 + 2 Ammonia (R00131, EC 3.5.1.5). Catalysed by urease subunit alpha: QRN89_04435, QRN89_24730; urease subunit beta: QRN89_04440; urease subunit gamma: QRN89_04445; urease subunit gamma/beta: ureA (QRN89_24725).
  Urea => Urea-1-carboxylate. ATP + Urea + HCO3- <=> ADP + Orthophosphate + Urea-1-carboxylate (R00774, EC 6.3.4.6). Catalysed by urea/guanidine carboxylase: uca (QRN89_33420).
  Urea-1-carboxylate => CO2. Urea-1-carboxylate + H2O <=> 2 CO2 + 2 Ammonia (R00005, EC 3.5.1.54). Catalysed by allophanate hydrolase: atzF (QRN89_33415).
  Urea => HCO3-. Urea + 2 H2O <=> HCO3- + 2 Ammonia (R13420, EC 3.5.1.5). Catalysed by urease subunit alpha: QRN89_04435, QRN89_24730; urease subunit beta: QRN89_04440; urease subunit gamma: QRN89_04445; urease subunit gamma/beta: ureA.
  ATP + Guanidine + HCO3- <=> ADP + Orthophosphate + Carboxyguanidine (R13626, EC 6.3.4.26). Catalysed by urea/guanidine carboxylase: uca.
  Carboxyguanidine + H2O <=> Urea-1-carboxylate + Ammonia (R13628, EC 3.5.1.140). Catalysed by carboxyguanidine deiminase: QRN89_33430; carboxyguanidine deiminase: QRN89_33425.
